Cell wall organisation > cutin and suberin > cuticular lipid formation > alkane-forming pathway > CER1-CER3 alkane-forming complex > electron supply module
Olea europaea, MapMan bin assignment (PLAZA 5.0)

Identifier: 21.9.1.7.1.3
Parent bin: Cell wall organisation > cutin and suberin > cuticular lipid formation > alkane-forming pathway > CER1-CER3 alkane-forming complex
Child terms with annotated genes: Cell wall organisation > cutin and suberin > cuticular lipid formation > alkane-forming pathway > CER1-CER3 alkane-forming complex > electron supply module > NADH:cytochrome-b5 reductase (CBR) (4); Cell wall organisation > cutin and suberin > cuticular lipid formation > alkane-forming pathway > CER1-CER3 alkane-forming complex > electron supply module > electron shuttle hemoprotein (Cyt-b5) (8)

Cell wall organisation > cutin and suberin > cuticular lipid formation > alkane-forming pathway > CER1-CER3 alkane-forming complex > electron supply module > NADH:cytochrome-b5 reductase (CBR) (4):
- Oeu029774.2
- Oeu032948.1
- Oeu043957.1
- Oeu044205.1

Cell wall organisation > cutin and suberin > cuticular lipid formation > alkane-forming pathway > CER1-CER3 alkane-forming complex > electron supply module > electron shuttle hemoprotein (Cyt-b5) (8):
Oeu001470.1, Oeu004066.1, Oeu007869.1, Oeu022251.1, Oeu031532.1, Oeu037039.1, Oeu043136.1, Oeu051537.1
